Glycine biosynthesis in Ahrensia marina

Class: Amino-acid biosynthesis. Proteins placed by automatic annotation (unreviewed entries).

Sub-pathway: glycine from L-serine
Step 1 of 1: glycine hydroxymethyltransferase (EC 2.1.2.1). Genes: glyA (SU32_06665, A0A0N0E809)
  (6R)-5,10-methylene-5,6,7,8-tetrahydrofolate + glycine + H2O = (6S)-5,6,7,8-tetrahydrofolate + L-serine [RHEA:15481]
